UMP biosynthesis via salvage pathway in Acrocarpospora corrugata

Class: Pyrimidine metabolism. Proteins placed by automatic annotation (unreviewed entries).

Sub-pathway: UMP from uracil
Step 1 of 1: uracil phosphoribosyltransferase (EC 2.4.2.9). Genes: upp (Acor_57990, A0A5M3W979)
  UMP + diphosphate = 5-phospho-alpha-D-ribose 1-diphosphate + uracil [RHEA:13017]
